AGORA2 Bacillus paralicheniformis ATCC 9945a: Urea cycle
Organism: Bacillus paralicheniformis ATCC 9945a
7 reactions and 9 genes.

reaction | equation | compartment | EC | gene rule | PMID
N-acetylglutamate synthase | Acetyl-CoA + L-glutamate → N-acetyl-L-glutamate(2-) + CoA + H+ | cytosol | 2.3.1.1 | BALI_RS06545 | -
Acetylornithine deacetylase, reversible | N(2)-acetyl-L-ornithine + H2O ⇌ Acetate + Ornithine | cytosol | 3.5.1.14, 3.5.1.16 | BALI_RS11550 | -
ornithine carbamoyltransferase | Carbamoyl phosphate + Ornithine ⇌ L-citrulline + H+ + phosphate | cytosol | 2.1.3.3 | BALI_RS20510 or BALI_RS06570 | -
N-acetyl-g-glutamyl-phosphate reductase | 2-acetamido-5-oxopentanoate + NADP+ + phosphate ⇌ N-acetyl-L-gamma-glutamyl phosphate(3-) + H+ + NADPH | cytosol | 1.2.1.38 | BALI_RS06540 | -
Arginase | L-arginine + H2O → Ornithine + Urea | cytosol | 3.5.3.1 | BALI_RS03015 or BALI_RS02155 or BALI_RS01085 | -
L-Glutamate 5-Semialdehyde Dehydratase (Spontaneous) | L-Glutamate 5-semialdehyde → 1-Pyrroline-5-carboxylate + H2O + H+ | cytosol | - | - | -
Spermidine Synthase | S-Adenosylmethioninamine + Putrescine → 5-Methylthioadenosine + H+ + Spermidine | cytosol | 2.5.1.16 | BALI_RS19655 | -